Ruegeria pomeroyi DSS-3: enzymatic reactions outside pathways, EC 6.5

Source: RPOM246200Cyc

Reactions:
- a [DNA]-3'-hydroxyl + a 5'-phospho-[DNA] + NAD+ => a deoxyribonucleic acid + AMP + β-nicotinamide D-ribonucleotide + H+ (EC 6.5.1.6, 6.5.1.2; DNA-LIGASE-NAD+-RXN)
   enzyme: DNA ligase (NAD(+)) LigA, encoded by SPO_RS08530
